EMBL GEMs Streptomyces ghanaensis ATCC 14672: Central Metabolism
Organism: Streptomyces ghanaensis ATCC 14672
7 reactions and 13 genes.
The model file names no subsystems; reactions are grouped by the subsystem or pathway that their identifiers have in BiGG, VMH, KEGG or MetaCyc, so a group may be only a fragment of its pathway.

reaction | equation | compartment | EC | gene rule | PMID
G3PD: Glycerol-3-phosphate dehydrogenase (FAD) | FAD + Glycerol 3-phosphate => Dihydroxyacetone phosphate + FADH2 | cytosol | 1.1.99.5 | WP_004990240.1 | -
GHBDHy: Gamma-hydroxybutyrate dehydrogenase (NADPH) | H+ + NADPH + Succinic semialdehyde <=> Gamma-hydroxybutyrate + NADP+ | cytosol | 1.1.1.-, 1.1.1. | WP_004991447.1 | -
IBTMr: Isobutyryl-CoA mutase | Butanoyl-CoA <=> Isobutyryl-CoA | cytosol | 5.4.99.13 | WP_004984146.1 and WP_004984302.1 | -
INS2D: Inositol 2-dehydrogenase | Myo-Inositol + NAD+ => H+ + NADH + 2-Inosose | cytosol | 1.1.1.18 | WP_004980118.1 or WP_004981334.1 or WP_004992659.1 | -
OCOAT1: 3-oxoacid CoA-transferase (Succinyl-CoA: acetoacetate) | Acetoacetate + Succinyl-CoA => Acetoacetyl-CoA + Succinate | cytosol | 2.8.3.5 | WP_004980382.1 and WP_043493573.1 | -
FRD2rpp: Fumarate reductase / succinate dehydrogenase (irreversible) (periplasmic, membrane potential dissipating) | Menaquinone 8 [cytosol] + Succinate [cytosol] + 2 H+ [periplasm] => Fumarate [cytosol] + 2 H+ [cytosol] + Menaquinol 8 [cytosol] | several | - | WP_004979797.1 and WP_004979800.1 and WP_016823523.1 | -
PPDK: Pyruvate,phosphate dikinase. | ATP + Phosphate + Pyruvate => AMP + H+ + Phosphoenolpyruvate + Diphosphate | cytosol | 2.7.9.1 | WP_016826361.1 | -

Genes: WP_004979797.1, WP_004979800.1, WP_016823523.1, WP_004990240.1, WP_004991447.1, WP_004984146.1, WP_004984302.1, WP_004980118.1, WP_004981334.1, WP_004992659.1, WP_004980382.1, WP_043493573.1, WP_016826361.1